Organism: Citrus clementina
Source: MapMan bin assignment (PLAZA 5.0)

TAF module shared with SAGA/TFIId complexes (8):
LOC18036246, LOC18036319, LOC18039852, LOC18043332, LOC18051415, LOC18053744, LOC18053960, LOC18054949

TFIId complex (16):
- Ciclev10004140m.g
- LOC18033160 (transcription initiation factor TFIID subunit 1)
- LOC18034224 (transcription initiation factor TFIID subunit 14b)
- LOC18035922 (transcription initiation factor TFIID subunit 14b)
- LOC18039002 (transcription initiation factor TFIID subunit 8)
- LOC18039525 (transcription initiation factor TFIID subunit 8)
- LOC18041231 (transcription initiation factor TFIID subunit 4b)
- LOC18041857 (transcription initiation factor TFIID subunit 13)
- LOC18044492 (transcription initiation factor TFIID subunit 15)
- LOC18045376 (TATA-box-binding protein 2)
- LOC18046912 (TATA-box-binding protein 2)
- LOC18048876 (transcription initiation factor TFIID subunit 2)
- LOC18050072 (transcription initiation factor TFIID subunit 13)
- LOC18051315 (transcription initiation factor TFIID subunit 11)
- LOC18051453 (transcription initiation factor TFIID subunit 7)
- LOC18051891 (transcription initiation factor TFIID subunit 8)

SAGA complex (23):
LOC18037620 LOC18050626 LOC18033160 LOC18037829 LOC18052046 LOC18036452 LOC18055799 LOC18053878 LOC18050545 LOC18035155 LOC18034344 LOC18051206 LOC18054264 Ciclev10004140m.g LOC18049373 LOC18041857 LOC18053007 LOC18051308 LOC18043233 LOC18050072 LOC18036622 LOC18034754 LOC18056079

MEDIATOR complex (34):
LOC18049176, LOC18039043, LOC18032271, LOC18048410, LOC18036836, LOC18050067, LOC18039502, LOC18038099, LOC18045393, LOC18038218, LOC18048761, LOC18047021, LOC18052312, LOC18039543, LOC18051036, LOC18042145, LOC18040943, LOC18049213, LOC18055679, LOC18044565, LOC18052671, LOC18047474, LOC18036940, LOC18053541, LOC18036353,
LOC18036776, LOC18045488, LOC18038561, LOC18039918, LOC18045614, LOC18051879, LOC18053287, LOC18037605, LOC18034218

MapMan bin: RNA biosynthesis > RNA polymerase II-dependent transcription > transcription co-activation
Identifier: 15.3.4
Parent bin: RNA biosynthesis > RNA polymerase II-dependent transcription
Child terms with annotated genes: RNA biosynthesis > RNA polymerase II-dependent transcription > transcription co-activation > TAF module shared with SAGA/TFIId complexes (8); RNA biosynthesis > RNA polymerase II-dependent transcription > transcription co-activation > TFIId complex (16); RNA biosynthesis > RNA polymerase II-dependent transcription > transcription co-activation > SAGA complex (23); RNA biosynthesis > RNA polymerase II-dependent transcription > transcription co-activation > MEDIATOR complex (34)
